IAA biosynthesis I

Organism: Populus trichocarpa
Source: Plant Reactome R-PTI-1119486; GO: obsolete indoleacetic acid biosynthetic process via tryptophan (GO:0009848)

Inferred computationally, by protein orthology, from the curated rice pathway; names of forms and residue numbers follow that pathway's proteins.

Part of: Hormone signaling, transport, and metabolism

Steps, following the curated links (steps without a link are placed after those that make their inputs):

Step 1. Tryptophan aminotransferase
Equation: 2OG + L-Trp -> L-Glu + indole-3-pyruvate
Location: cytosol
Enzyme or catalyst: Homologues of Tryptophan aminotransferase (LOC_OS05G07720.1), L-tryptophan:2-oxoglutarate transaminase activity (EC 2.6.1.27)
Where:
  2OG = 2-oxoglutarate(2-)
  L-Trp = L-tryptophan zwitterion
  L-Glu = L-glutamate(1-)
  indole-3-pyruvate = 3-(indol-3-yl)pyruvic acid
  Homologues of Tryptophan aminotransferase (LOC_OS05G07720.1) = any of LOC112328448, LOC7492386, LOC112324299, LOC7456901
Followed by: step 2

Step 2. Indole-3-pyruvate decarboxylase
Equation: indole-3-pyruvate -> CO2 + indole acetaldehyde
Location: cytosol
Enzyme or catalyst: Indole-3-pyruvic acid decarboxylase, indolepyruvate decarboxylase activity (EC 4.1.1.74)
Where:
  indole acetaldehyde = indol-3-ylacetaldehyde
  Indole-3-pyruvic acid decarboxylase = any of Homologues of Indole-3-pyruvic acid decarboxylase (LOC_OS07G49250.1), Homologues of tartronate-semialdehyde synthase
  Homologues of Indole-3-pyruvic acid decarboxylase (LOC_OS07G49250.1) = any of LOC7460369, LOC7468064
  Homologues of tartronate-semialdehyde synthase = any of LOC7460369, LOC7468064
Followed by: step 9

Step 3. indole-3-pyruvate+O2+NADPH+H+->indole-3-acetate+CO2+NADP++H2O
Equation: indole-3-pyruvate + O2 + NADPH + H+ -> IAA + CO2 + NADP+ + H2O
Location: cytosol
Where:
  IAA = indole-3-acetic acid

Step 4. L-tryptophan+NADPH+O2->indole-3-acetaldoxime+CO2+NADP++H2O
Equation: L-Trp + NADPH + H+ + O2 -> indole-3-acetaldoxime + CO2 + NADP+ + H2O
Location: cytosol
Enzyme or catalyst: Homologues of Tryptophan monooxygenase (LOC_OS04G08828.1), tryptophan N-monooxygenase activity (EC 1.14.14.156)
Where:
  indole-3-acetaldoxime = indol-3-ylacetaldehyde oxime
  Homologues of Tryptophan monooxygenase (LOC_OS04G08828.1) = any of LOC7470220, Potri.013G157200.v4.1, LOC18104689
Followed by: step 5, step 9

Step 5. indole-3-acetaldoxime->indole-3-acetonitrile+H2O
Equation: indole-3-acetaldoxime -> indole-3-acetonitrile + H2O
Location: cytosol
Enzyme or catalyst: Homologues of Indole-3-acetaldoxime dehydratase (LOC_OS01G12750.1), indoleacetaldoxime dehydratase activity (EC 4.8.1.3)
Where:
  Homologues of Indole-3-acetaldoxime dehydratase (LOC_OS01G12750.1) = any of Potri.016G137600.v4.1, LOC7472478, LOC7458073, LOC7457784
Followed by: step 6

Step 6. indole-3-acetonitrile+H2O->ammonia+indole-3-acetate
Equation: indole-3-acetonitrile + H2O -> NH3 + IAA
Location: cytosol
Enzyme or catalyst: Homologues of Indole-3-acetonitrile nitrilase (LOC_OS02G42330.1), nitrilase activity (EC 3.5.5.1)
Where:
  Homologues of Indole-3-acetonitrile nitrilase (LOC_OS02G42330.1) = any of LOC7465247, LOC18098088, LOC7466016

Step 7. Aromatic-L-amino-acid decarboxylase
Equation: L-Trp -> CO2 + tryptamine
Location: cytosol
Enzyme or catalyst: Tryptophan decarboxylase, aromatic-L-amino-acid decarboxylase activity (EC 4.1.1.28)
Where:
  Tryptophan decarboxylase = any of LOC7490797, Homologues of Tryptophan decarboxylase (LOC_OS10G26110.1), LOC7459533
  Homologues of Tryptophan decarboxylase (LOC_OS10G26110.1) = any of LOC7466062, LOC7489641, LOC18104108
Followed by: step 8, step 10
Leads on, in another pathway, to: Strictosidine synthase (in Secologanin and strictosidine biosynthesis)

Step 8. tryptamine+H2O+O2->ammonia+indole acetaldehyde+H2O2
Equation: tryptamine + H2O + O2 -> NH3 + indole acetaldehyde + H2O2
Location: cytosol
Enzyme or catalyst: Homologues of Amine oxidase, primary methylamine oxidase activity (EC 1.4.3.21)
Where:
  Homologues of Amine oxidase = any of LOC7474214, LOC7474212, LOC7473402
Followed by: step 9

Step 9. Indole-3-acetaldehyde oxidase
Equation: indole acetaldehyde + O2 + H2O -> IAA + H2O2
Location: cytosol
Enzyme or catalyst: Homologues of Indole-3-acetaldehyde oxidase (LOC_OS07G18120.1), indole-3-acetaldehyde oxidase activity (EC 1.2.3.7)
Where:
  Homologues of Indole-3-acetaldehyde oxidase (LOC_OS07G18120.1) = any of LOC18098019, LOC18102202

Step 10. tryptamine+O2+NADPH->N-hydroxyl-tryptamine+H2O+NADP+
Equation: tryptamine + O2 + NADPH + H+ -> N-hydroxyl-tryptamine + H2O + NADP+
Location: cytosol
Enzyme or catalyst: YUCCA like, oxidoreductase activity, acting on paired donors, with incorporation or reduction of molecular oxygen, NAD(P)H as one donor, and incorporation of one atom of oxygen (EC 1.14.13)
Where:
  YUCCA like = any of Homologues of YUCCA like (LOC_OS01G45760.1), Homologues of flavin monooxygenase (LOC_OS01G53200.1)
  Homologues of YUCCA like (LOC_OS01G45760.1) = any of LOC7495747, LOC7462966
  Homologues of flavin monooxygenase (LOC_OS01G53200.1) = any of LOC7495723, LOC7462947

Participating genes (30): LOC112324299, LOC112328448, LOC18098019, LOC18098088, LOC18102202, LOC18104108, LOC18104689, LOC7456901, LOC7457784, LOC7458073, LOC7459533, LOC7460369, LOC7462947, LOC7462966, LOC7465247, LOC7466016, LOC7466062, LOC7468064, LOC7470220, LOC7472478, LOC7473402, LOC7474212, LOC7474214, LOC7489641, LOC7490797, LOC7492386, LOC7495723, LOC7495747, Potri.013G157200.v4.1, Potri.016G137600.v4.1